# Multi-process regulation > Rop-GTPase regulatory system > ROP GTPase effector activities

Organism: Fragaria vesca
Source: MapMan bin assignment (PLAZA 5.0)

Multi-process regulation > Rop-GTPase regulatory system > ROP GTPase effector activities > GTPase effector (RIP) (3):
- FvH4_3g16600
- FvH4_3g33632
- FvH4_6g15372

Multi-process regulation > Rop-GTPase regulatory system > ROP GTPase effector activities > GTPase effector (RIC) (5):
FvH4_2g21080 FvH4_4g12280 FvH4_4g03980 FvH4_3g02570 FvH4_6g00540

Multi-process regulation > Rop-GTPase regulatory system > ROP GTPase effector activities > GTPase effector (BDR) (8):
FvH4_1g13560, FvH4_2g04650, FvH4_2g33400, FvH4_2g39940, FvH4_3g14040, FvH4_5g14750, FvH4_6g21510, FvH4_7g23730

Identifier: 27.4.5
Parent bin: Multi-process regulation > Rop-GTPase regulatory system
Child terms with annotated genes: Multi-process regulation > Rop-GTPase regulatory system > ROP GTPase effector activities > GTPase effector (RIP) (3); Multi-process regulation > Rop-GTPase regulatory system > ROP GTPase effector activities > GTPase effector (RIC) (5); Multi-process regulation > Rop-GTPase regulatory system > ROP GTPase effector activities > GTPase effector (BDR) (8)
